LPS lipid A biosynthesis in Galactobacter caseinivorans

Class: Bacterial outer membrane biogenesis. Proteins placed by automatic annotation (unreviewed entries).

Member: glucosamine-1-phosphate N-acetyltransferase (EC 2.3.1.157); UDP-N-acetylglucosamine diphosphorylase (EC 2.7.7.23). Genes: glmU (DWQ67_05985, A0A496PJH7)
  alpha-D-glucosamine 1-phosphate + acetyl-CoA = N-acetyl-alpha-D-glucosamine 1-phosphate + CoA + H(+) [RHEA:13725]
  N-acetyl-alpha-D-glucosamine 1-phosphate + UTP + H(+) = UDP-N-acetyl-alpha-D-glucosamine + diphosphate [RHEA:13509]
